Organism: Sinomicrobium pectinilyticum. Proteins placed by automatic annotation (unreviewed entries).

Member: UDP-glucose--hexose-1-phosphate uridylyltransferase (EC 2.7.7.12). Genes: ED312_21285 (A0A3N0DIQ5)
  alpha-D-galactose 1-phosphate + UDP-alpha-D-glucose = alpha-D-glucose 1-phosphate + UDP-alpha-D-galactose [RHEA:13989]
Member: UDP-glucose 4-epimerase (EC 5.1.3.2). Genes: galE (ED312_08125, A0A3N0ELH4)
  UDP-alpha-D-glucose = UDP-alpha-D-galactose [RHEA:22168]

Pathway: galactose metabolism (carbohydrate metabolism) in Sinomicrobium pectinilyticum.
